Organism: Chlamydomonas reinhardtii
Source: MapMan bin assignment (MapMan 3, JGI v5.5)

Genes assigned to this bin (1):
- CHLRE_03g189000v5 (uncharacterized protein)

MapMan bin: DNA > repair;DNA > synthesis/chromatin structure;RNA > regulation of transcription > chromatin remodeling factors
Parent bin: DNA > repair;DNA > synthesis/chromatin structure;RNA > regulation of transcription
